Organism: Mus musculus
Category: Metabolite Pathway / Disease
Propagated by homology from PW000212

Description
L-2-Hydroxyglutaric Aciduria (D-2-Hydroxyglutaric Aciduria ) is an autosomal recessive disease caused by a mutation in the L2HGDH gene which codes for L-2-Hydroxygluarate dehydrogenase. A deficiency in this enzyme results in accumulation of L-2-Hydroxyglutaric acid in plasma, spinal fluid, and urine; and L-lysine in plasma and spinal fluid. Symptoms, which present at birth, include ataxia, hypotonia, mental retardation, and seizures. Premature death often results. D-2-Hydroxyglutaric Aciduria is an autosomal recessive disease caused by a mutation in the D2HGDH gene which does for D-2-Hydroxygluarate dehydrogenase. A deficiency in this enzyme results in accumulation of D-2-Hydroxyglutaric acid in plasma, spinal fluid, and urine; oxoglutaric acid in urine; and gabba-aminobutyric acid in spinal fluid. Symptoms, which present at birth, include ataxia, hypotonia, mental retardation, and seizures. Premature death often results.

Steps
1. Oxidized glutathione + NADPH <=> 2 Glutathione + NADP; catalysed by Glutathione reductase, mitochondrial; EC 1.8.1.7; in Mitochondrion
2. Carbon dioxide + 2 Adenosine triphosphate + Ammonia + Water => Carbamoyl phosphate + Phosphoric acid + 2 Adenosine diphosphate; catalysed by CAD protein (Cad); EC 6.3.4.16; in Mitochondrion
3. NAD + 2 Water + 1-Pyrroline-5-carboxylic acid <=> L-Glutamic acid + NADH; catalysed by Delta-1-pyrroline-5-carboxylate dehydrogenase, mitochondrial (Aldh4a1); in Mitochondrion
4. L-Cysteine + Adenosine triphosphate + L-Glutamic acid => Adenosine diphosphate ribose + γ-Glutamylcysteine + Phosphate; catalysed by Glutamate--cysteine ligase (Gclc, Gclm); EC 6.3.2.2; in Cytoplasm
5. Glycine + Adenosine triphosphate + γ-Glutamylcysteine => Glutathione + Adenosine diphosphate + Phosphate; catalysed by Glutathione synthetase (Gss); in Cytoplasm
6. L-Glutamic acid + NAD + Water => Ammonia + Oxoglutaric acid + NADH; catalysed by Glutamate dehydrogenase 1, mitochondrial (Glud1); EC 1.4.1.3; in Mitochondrion
7. L-Aspartic acid + Oxoglutaric acid <=> L-Glutamic acid + Oxalacetic acid; catalysed by Aspartate aminotransferase, mitochondrial (Got2); in Cytoplasm
8. Adenosine triphosphate + L-Glutamic acid + Ammonia => L-Glutamine + Adenosine diphosphate + Phosphate; catalysed by Glutamine synthetase (Glul); EC 6.3.1.2; in Cytoplasm
9. Water + 2 Adenosine triphosphate + L-Glutamine + Carbonic acid => Carbamoyl phosphate + L-Glutamic acid + 2 Adenosine diphosphate + Phosphoric acid; catalysed by CAD protein (Cad); in Cytoplasm
10. L-Glutamic acid => Carbon dioxide + γ-Aminobutyric acid; catalysed by Glutamate decarboxylase 1 (Gad1); in Cytoplasm
11. Oxoglutaric acid + γ-Aminobutyric acid <=> L-Glutamic acid + Succinic acid semialdehyde; catalysed by 4-aminobutyrate aminotransferase, mitochondrial (Abat); in Cytoplasm
12. NAD + Water + Succinic acid semialdehyde => Succinic acid + Hydrogen Ion + NADH; catalysed by Succinate-semialdehyde dehydrogenase, mitochondrial; EC 1.2.1.24; in Mitochondrion
13. 5-Phosphoribosylamine + L-Glutamic acid + Pyrophosphate <=> Water + Phosphoribosyl pyrophosphate + L-Glutamine; catalysed by Amidophosphoribosyltransferase (Ppat); EC 2.4.2.14; in Cytoplasm
14. L-Glutamine + Water => L-Glutamic acid + Ammonia; catalysed by Glutaminase kidney isoform, mitochondrial (Gls); EC 3.5.1.2; in Mitochondrion
15. L-Glutamine + Fructose 6-phosphate => Glucosamine 6-phosphate + L-Glutamic acid; catalysed by Glutamine--fructose-6-phosphate aminotransferase (Gfpt2); EC 2.6.1.16; in Cytoplasm
16. Acetyl-CoA + Glucosamine 6-phosphate => N-Acetyl-D-Glucosamine 6-Phosphate + Coenzyme A; catalysed by Glucosamine 6-phosphate N-acetyltransferase (Gnpnat1); EC 2.3.1.4; in Cell Membrane
17. 3 N-Acetyl-D-Glucosamine 6-Phosphate + 3 Adenosine diphosphate ribose => 3 Adenosine triphosphate + 3 Chitin; catalysed by N-acetyl-D-glucosamine kinase (Nagk); EC 2.7.1.59; in Cytoplasm
18. Water + Adenosine triphosphate + L-Glutamine + Xanthylic acid => Adenosine monophosphate + Guanosine monophosphate + L-Glutamic acid + Pyrophosphate; catalysed by GMP synthase [glutamine-hydrolyzing] (Gmps); in Cytoplasm
19. Water + Nicotinic acid adenine dinucleotide + Adenosine triphosphate + L-Glutamine => Adenosine monophosphate + L-Glutamic acid + NAD + Pyrophosphate; catalysed by Glutamine-dependent NAD(+) synthetase (Nadsyn1); in Cytoplasm
20. tRNA(Gln) + L-Glutamine + Adenosine triphosphate => L-Glutaminyl-tRNA(Gln) + Adenosine monophosphate + Pyrophosphate; catalysed by Glutamine--tRNA ligase (Qars1)
21. Oxoglutaric acid + Adenosine triphosphate + tRNA(Glu) => Adenosine monophosphate + L-Glutamyl-tRNA(Glu) + Pyrophosphate; catalysed by Probable glutamate--tRNA ligase, mitochondrial (Ears2); EC 6.1.1.17; in Cytoplasm
22. L-Alanine + Oxoglutaric acid <=> Pyruvic acid + L-Glutamic acid; catalysed by Alanine aminotransferase 1 (Accsl); EC 2.6.1.2; in Cytoplasm

Linked pathways
Histidine Metabolism (SMP0000044) via L-Glutamic acid; Pyrimidine Metabolism (SMP0000046) via Carbamoyl phosphate; Purine Metabolism (SMP0000050) via 5-Phosphoribosylamine; Urea Cycle (SMP0000059) via L-Glutamic acid; Glutathione Metabolism (SMP0000015) via L-Glutamic acid; Arginine and Proline Metabolism (SMP0000020) via 1-Pyrroline-5-carboxylic acid, γ-Aminobutyric acid

Proteins
CAD protein (Cad, B2RQC6); Probable inactive 1-aminocyclopropane-1-carboxylate synthase-like protein 2 (Accsl, Q3UX83); Probable glutamate--tRNA ligase, mitochondrial (Ears2, Q9CXJ1); Delta-1-pyrroline-5-carboxylate dehydrogenase, mitochondrial (Aldh4a1, Q8CHT0); Glutathione synthetase (Gss, P51855); Aspartate aminotransferase, mitochondrial (Got2, P05202); Glutamine--tRNA ligase (Qars1, Q8BML9); Glutamine synthetase (Glul, P15105); Glutamate decarboxylase 1 (Gad1, P48318); 4-aminobutyrate aminotransferase, mitochondrial (Abat, P61922); Amidophosphoribosyltransferase (Ppat, Q8CIH9); GMP synthase [glutamine-hydrolyzing] (Gmps, Q3THK7); Glutamate--cysteine ligase regulatory subunit (Gclm, O09172); Glutamate--cysteine ligase catalytic subunit (Gclc, P97494); Glutamine--fructose-6-phosphate aminotransferase [isomerizing] 2 (Gfpt2, Q9Z2Z9); Glucosamine 6-phosphate N-acetyltransferase (Gnpnat1, Q9JK38); N-acetyl-D-glucosamine kinase (Nagk, Q9QZ08); Glutamate dehydrogenase 1, mitochondrial (Glud1, P26443); Glutaminase kidney isoform, mitochondrial (Gls, D3Z7P3); Glutamine-dependent NAD(+) synthetase (Nadsyn1, Q711T7)

Metabolites
1-Pyrroline-5-carboxylic acid; 5-Phosphoribosylamine; Acetyl-CoA; Adenosine diphosphate; Adenosine diphosphate ribose; Adenosine monophosphate; Adenosine triphosphate; Ammonia; Carbamoyl phosphate; Carbon dioxide; Carbonic acid; Chitin; Coenzyme A; Fructose 6-phosphate; Glucosamine 6-phosphate; Glutathione; Glycine; Guanosine monophosphate; Hydrogen Ion; L-Alanine; L-Aspartic acid; L-Cysteine; L-Glutamic acid; L-Glutamine; N-Acetyl-D-Glucosamine 6-Phosphate; NAD; NADH; NADP; NADPH; Nicotinic acid adenine dinucleotide; Oxalacetic acid; Oxidized glutathione; Oxoglutaric acid; Phosphate; Phosphoribosyl pyrophosphate; Phosphoric acid; Pyrophosphate; Pyruvic acid; Succinic acid; Succinic acid semialdehyde; Water; Xanthylic acid; γ-Aminobutyric acid; γ-Glutamylcysteine

References
PMID 16601864, PMID 22391998, PMID 25763823, PMID 16141072, PMID 15489334, PMID 21183079, PMID 8144040, PMID 11679416, PMID 10777580

Pathway: 2-Hydroxyglutric Aciduria (D and L Form) (SMP0120438, PW121689)